# Alanine, aspartate and glutamate metabolism - Amaranthus tricolor (tampala)
KEGG pathway atri00250
Organism: Amaranthus tricolor (tampala) (Eukaryotes > Plants > Eudicots > Amaranth family)
Projected from a reference pathway through KEGG orthologs, so not all of it need apply to this organism.
Class: Metabolism > Amino acid metabolism

GABA (gamma-Aminobutyrate) shunt (module M00027, complete in this genome):
1. L-Glutamate => 4-Aminobutanoate. L-Glutamate <=> 4-Aminobutanoate + CO2 (R00261, EC 4.1.1.15). Catalysed by glutamate decarboxylase: 130805050, 130820555, 130823126, 130823128, 130824387, 130799269, 130801267.
2. 4-Aminobutanoate <=> Succinate semialdehyde. 4-Aminobutanoate + Pyruvate <=> Succinate semialdehyde + L-Alanine (R10178, EC 2.6.1.96). Catalysed by 4-aminobutyrate---pyruvate transaminase: 130823753.
3. Succinate semialdehyde => Succinate. Succinate semialdehyde + NAD+ + H2O <=> Succinate + NADH + H+ (R00713, EC 1.2.1.24). Catalysed by succinate-semialdehyde dehydrogenase, mitochondrial: 130799580.

Further reactions:
L-Glutamate <=> Ammonia + 2-Oxoglutarate. L-Glutamate + NAD+ + H2O <=> 2-Oxoglutarate + Ammonia + NADH + H+ (R00243, EC 1.4.1.3). Catalysed by glutamate dehydrogenase (NAD(P)+): 130825026, 130826666.
L-Glutamine + 2-Oxoglutarate => L-Glutamate. 2 L-Glutamate + NAD+ <=> L-Glutamine + 2-Oxoglutarate + NADH + H+ (R00093, EC 1.4.1.14). Catalysed by glutamate synthase (NADH): 130806671.
L-Glutamate <=> Ammonia + 2-Oxoglutarate. L-Glutamate + NADP+ + H2O <=> 2-Oxoglutarate + Ammonia + NADPH + H+ (R00248, EC 1.4.1.3, 1.4.1.4). Catalysed by glutamate dehydrogenase (NAD(P)+): 130825026, 130826666; glutamate dehydrogenase (NADP+): 130805842.
L-Glutamate => L-Glutamine. ATP + L-Glutamate + Ammonia <=> ADP + Orthophosphate + L-Glutamine (R00253, EC 6.3.1.2). Catalysed by glutamine synthetase: 130805044, 130825243, 130825244, 130801806.
L-Glutamine => Ammonia + L-Glutamate. L-Glutamine + H2O <=> L-Glutamate + Ammonia (R00256, EC 6.3.5.5). Catalysed by carbamoyl-phosphate synthase large subunit: 130810359; carbamoyl-phosphate synthase small subunit: 130827124.
L-Glutamine => Carbamoyl phosphate. 2 ATP + L-Glutamine + HCO3- + H2O <=> 2 ADP + Orthophosphate + L-Glutamate + Carbamoyl phosphate (R00575, EC 6.3.5.5). Catalysed by carbamoyl-phosphate synthase large subunit: 130810359; carbamoyl-phosphate synthase small subunit: 130827124.
2-Oxoglutaramate => 2-Oxoglutarate. 2-Oxoglutaramate + H2O <=> 2-Oxoglutarate + Ammonia (R00269, EC 3.5.1.3). Catalysed by omega-amidase: 130813744, 130804042.
L-Glutamine => D-Glucosamine 6-phosphate. L-Glutamine + D-Fructose 6-phosphate <=> L-Glutamate + D-Glucosamine 6-phosphate (R00768, EC 2.6.1.16). Catalysed by glutamine---fructose-6-phosphate transaminase (isomerizing): 130804080.
L-Glutamine => 5-Phosphoribosylamine. 5-Phosphoribosylamine + Diphosphate + L-Glutamate <=> L-Glutamine + 5-Phospho-alpha-D-ribose 1-diphosphate + H2O (R01072, EC 2.4.2.14). Catalysed by amidophosphoribosyltransferase: 130801514.
(S)-1-Pyrroline-5-carboxylate <=> L-Glutamate. (S)-1-Pyrroline-5-carboxylate + NAD+ + 2 H2O <=> L-Glutamate + NADH + H+ (R00707, EC 1.2.1.88). Catalysed by 1-pyrroline-5-carboxylate dehydrogenase: 130797947.
(S)-1-Pyrroline-5-carboxylate <=> L-Glutamate. (S)-1-Pyrroline-5-carboxylate + NADP+ + 2 H2O <=> L-Glutamate + NADPH + H+ (R00708, EC 1.2.1.88). Catalysed by 1-pyrroline-5-carboxylate dehydrogenase: 130797947.
L-Alanine <=> Pyruvate. L-Alanine + 2-Oxoglutarate <=> Pyruvate + L-Glutamate (R00258, EC 2.6.1.2). Catalysed by alanine transaminase: 130827148, 130827150, 130813582; glutamate--glyoxylate aminotransferase: 130820856, 130809168.
L-Alanine => Pyruvate. L-Alanine + Glyoxylate <=> Pyruvate + Glycine (R00369, EC 2.6.1.44). Catalysed by alanine-glyoxylate transaminase / (R)-3-amino-2-methylpropionate-pyruvate transaminase: 130820621, 130827818, 130814179; alanine-glyoxylate transaminase / serine-glyoxylate transaminase / serine-pyruvate transaminase: 130828152; glutamate--glyoxylate aminotransferase: 130820856, 130809168.
2-Oxosuccinamate => Oxaloacetate. 2-Oxosuccinamate + H2O <=> Oxaloacetate + Ammonia (R00348, EC 3.5.1.3). Catalysed by omega-amidase: 130813744, 130804042.
L-Aspartate <=> Oxaloacetate. L-Aspartate + 2-Oxoglutarate <=> Oxaloacetate + L-Glutamate (R00355, EC 2.6.1.1). Catalysed by aspartate aminotransferase, chloroplastic: 130804649; aspartate aminotransferase, cytoplasmic: 130802846, 130814968; aspartate aminotransferase, mitochondrial: 130806227.
L-Aspartate => Oxaloacetate. L-Aspartate + H2O + Oxygen <=> Oxaloacetate + Ammonia + Hydrogen peroxide (R00357, EC 1.4.3.16). Catalysed by L-aspartate oxidase: 130818755.
L-Asparagine => L-Aspartate. L-Asparagine + H2O <=> L-Aspartate + Ammonia (R00485, EC 3.5.1.1). Catalysed by L-asparaginase / beta-aspartyl-peptidase: 130825194, 130798415, 130800287.
L-Aspartate <=> L-Asparagine. ATP + L-Aspartate + L-Glutamine + H2O <=> AMP + Diphosphate + L-Asparagine + L-Glutamate (R00578, EC 6.3.5.4). Catalysed by asparagine synthase (glutamine-hydrolysing): 130820151, 130808220.
L-Aspartate => N6-(1,2-Dicarboxyethyl)-AMP. GTP + IMP + L-Aspartate <=> GDP + Orthophosphate + N6-(1,2-Dicarboxyethyl)-AMP (R01135, EC 6.3.4.4). Catalysed by adenylosuccinate synthase: 130826266, 130813764.
N6-(1,2-Dicarboxyethyl)-AMP => Fumarate. N6-(1,2-Dicarboxyethyl)-AMP <=> Fumarate + AMP (R01083, EC 4.3.2.2). Catalysed by adenylosuccinate lyase: 130813045.
L-Aspartate => N-Carbamoyl-L-aspartate. Carbamoyl phosphate + L-Aspartate <=> Orthophosphate + N-Carbamoyl-L-aspartate (R01397, EC 2.1.3.2). Catalysed by aspartate carbamoyltransferase catalytic subunit: 130808124.
L-Aspartate => N-(L-Arginino)succinate. ATP + L-Citrulline + L-Aspartate <=> AMP + Diphosphate + N-(L-Arginino)succinate (R01954, EC 6.3.4.5). Catalysed by argininosuccinate synthase: 130809208.
N-(L-Arginino)succinate => Fumarate. N-(L-Arginino)succinate <=> Fumarate + L-Arginine (R01086, EC 4.3.2.1). Catalysed by argininosuccinate lyase: 130828930, 130828933, 130828940.

Compounds on the reference map, across all species:
Ammonia; Pyruvate; L-Glutamate; 2-Oxoglutarate; Oxaloacetate; L-Alanine; Succinate; L-Aspartate; L-Glutamine; Fumarate; L-Asparagine; Citrate; Carbamoyl phosphate; Succinate semialdehyde; 4-Aminobutanoate; D-Glucosamine 6-phosphate; D-Aspartate; N-Carbamoyl-L-aspartate; 2-Oxoglutaramate; N-Acetyl-L-aspartate; 2-Oxosuccinamate; 5-Phosphoribosylamine; N-(L-Arginino)succinate; N6-(1,2-Dicarboxyethyl)-AMP; (S)-1-Pyrroline-5-carboxylate; N-Acetylaspartylglutamate; beta-Citryl-L-glutamate; N-Acetylaspartylglutamylglutamate

Modules complete in this genome:
GABA (gamma-Aminobutyrate) shunt (M00027)

Related pathways:
Glycolysis / Gluconeogenesis; Citrate cycle (TCA cycle); Arginine biosynthesis; Purine metabolism; Pyrimidine metabolism; Glycine, serine and threonine metabolism; Monobactam biosynthesis; Lysine biosynthesis; Arginine and proline metabolism; Histidine metabolism; beta-Alanine metabolism; Cyanoamino acid metabolism; D-Amino acid metabolism; Glutathione metabolism; Amino sugar and nucleotide sugar metabolism; Pyruvate metabolism; Glyoxylate and dicarboxylate metabolism; Butanoate metabolism; C5-Branched dibasic acid metabolism; Nicotinate and nicotinamide metabolism; Pantothenate and CoA biosynthesis; Porphyrin metabolism; Nitrogen metabolism
